Triacylglycerol biosynthesis in Wickerhamiella sorbophila

Class: Glycerolipid metabolism. Proteins placed by automatic annotation (unreviewed entries).

Member: diacylglycerol O-acyltransferase (EC 2.3.1.20). Genes: B9G98_03840 (A0A2T0FML3)
  an acyl-CoA + a 1,2-diacyl-sn-glycerol = a triacyl-sn-glycerol + CoA [RHEA:10868]
